Organism: Rhododendron simsii. Proteins placed by automatic annotation (unreviewed entries).

Sub-pathway: succinate from succinyl-CoA (ligase route)
Step 1 of 1: succinate--CoA ligase (ADP-forming) (EC 6.2.1.5). Genes: RHSIM_Rhsim01G0261700 (A0A834HHQ2), RHSIM_Rhsim13G0038000 (A0A834L759), RHSIM_Rhsim09G0070800 (A0A834LF33)
  succinate + ATP + CoA = succinyl-CoA + ADP + phosphate [RHEA:17661]

Sub-pathway: fumarate from succinate (eukaryal route)
Step 1 of 1: succinate dehydrogenase (EC 1.3.5.1). Genes: RHSIM_Rhsim10G0160100 (A0A834GBD4), RHSIM_Rhsim08G0046700 (A0A834GJF9)
  a quinone + succinate = fumarate + a quinol [RHEA:40523]

Pathway: tricarboxylic acid cycle (carbohydrate metabolism) in Rhododendron simsii.
